# Nutrient uptake > phosphorus assimilation > phosphate homeostasis > E3 ubiquitin ligase (NLA)

Organism: Zostera marina
Source: MapMan bin assignment (PLAZA 5.0)

Genes assigned to this bin (4):
- Zosma02g02980
- Zosma04g06290
- Zosma1316g00010
- Zosma557g00060

Identifier: 25.3.3.2
Parent bin: Nutrient uptake > phosphorus assimilation > phosphate homeostasis
